Organism: Thiomicrorhabdus sediminis. Proteins placed by automatic annotation (unreviewed entries).

Member: dTDP-4-dehydrorhamnose reductase (EC 1.1.1.133). Genes: rfbD (FE785_02355, A0A4P9K3V8)
  dTDP-beta-L-rhamnose + NADP(+) = dTDP-4-dehydro-beta-L-rhamnose + NADPH + H(+) [RHEA:21796]

Pathway: LPS O-antigen biosynthesis (bacterial outer membrane biogenesis) in Thiomicrorhabdus sediminis.
